Organism: Marchantia polymorpha
Source: MapMan bin assignment (MapMan store resource 538)

Genes assigned to this bin (1):
- mapoly0005s0157

MapMan bin: Protein modification > cysteine disulfide formation > chloroplast > protein disulfide isomerase (LQY1)
Identifier: 18.12.2.2
Parent bin: Protein modification > cysteine disulfide formation > chloroplast
